# A0A8I6ANR5
Organism: Rattus norvegicus (translated from human by orthology)
Evidence: text mining, prediction, high-throughput screens or automatic expansion of pathway diagrams; not curated as such by hand
Identifier: A0A8I6ANR5

Text-mined or predicted regulation:
Transcription factors without a cited paper, each regulates transcription of A0A8I6ANR5: A0A8I5ZMQ8 [HOCOMOCO, JASPAR, PAZAR, DoRothEA confidence C]; Egr1, Ets1, Hnf4a, Mitf [PAZAR, DoRothEA confidence D]; Neurod1, Satb1, Zeb1 [ReMap, DoRothEA confidence D]